Organism: Oricola cellulosilytica. Proteins placed by automatic annotation (unreviewed entries).

Sub-pathway: sulfite from sulfate
Step 1 of 3: sulfate adenylyltransferase (EC 2.7.7.4). Genes: cysD (E0D97_08100, A0A4V2MNQ2)
  sulfate + ATP + H(+) = adenosine 5'-phosphosulfate + diphosphate [RHEA:18133]
Step 1 of 3: sulfate adenylyltransferase (EC 2.7.7.4); adenylyl-sulfate kinase (EC 2.7.1.25). Genes: cysN (E0D97_08095, A0A4R0PAI3)
  sulfate + ATP + H(+) = adenosine 5'-phosphosulfate + diphosphate [RHEA:18133]
  adenosine 5'-phosphosulfate + ATP = 3'-phosphoadenylyl sulfate + ADP + H(+) [RHEA:24152]

Pathway: hydrogen sulfide biosynthesis (sulfur metabolism) in Oricola cellulosilytica.
